AGORA2 Actinomyces ihuae DSM 100538: Vitamin B12 metabolism
Organism: Actinomyces ihuae DSM 100538
7 reactions and 1 gene.

reaction | equation | compartment | EC | gene rule | PMID
CBIAT: Cobinamide adenyltransferase | ATP + Cobinamide + proton ⇌ Adenosyl cobinamide + triphosphate(5-) | cytosol | 2.5.1.17 | - | -
ADOCBIK: Adenosyl cobinamide kinase | Adenosyl cobinamide + ATP → Adenosyl cobinamide phosphate + ADP + proton | cytosol | 2.7.1.156 | - | -
ACBIPGT: Adenosyl cobinamide phosphate guanyltransferase | Adenosyl cobinamide phosphate + GTP + proton → Adenosine-GDP-cobinamide + Diphosphate | cytosol | 2.7.1.156 | - | -
ADOCBLS: Adenosylcobalamin 5-phosphate synthase | Adenosine-GDP-cobinamide + N1-(alpha-D-ribosyl)-5,6-dimethylbenzimidazole → Adenosylcobalamin + GMP + proton | cytosol | 3.1.3.73 | - | -
CPPPGO2: Oxygen Independent coproporphyrinogen-III oxidase | 2 S-Adenosyl-L-methionine + Coproporphyrinogen III → 2 Carbon dioxide + 2 5-Deoxyadenosine + 2 L-methionine + Protoporphyrinogen IX | cytosol | 1.3.99.22 | - | -
PPPGO3: protoporphyrinogen oxidase (anaerobic) | 3 Fumarate + Protoporphyrinogen IX → Protoporphyrin + 3 Succinate | cytosol | 1.3.3.4 | GCF_001457875__.RAST.CDS.1849 | -
RZ5PP: alpha-ribazole 5-phosphate phosphatase | N1-(5-Phospho-alpha-D-ribosyl)-5,6-dimethylbenzimidazole + Water → hydrogenphosphate + N1-(alpha-D-ribosyl)-5,6-dimethylbenzimidazole | cytosol | 3.1.3.- | - | -